Pathway: Carbon fixation in photosynthetic organisms - Syntrophus aciditrophicus
KEGG pathway sat00710
Organism: Syntrophus aciditrophicus (Prokaryotes > Bacteria > Thermodesulfobacteriota > Syntrophus)
The steps and any description are KEGG's general ones. This genome's genes are matched to them by orthology.
Class: Metabolism > Energy metabolism

Reductive pentose phosphate cycle (Calvin cycle) (module M00165, partly present)
1) CO2 + D-Ribulose 1,5-bisphosphate => 3-Phospho-D-glycerate. Reaction R00024. No gene is listed for this step.
2) 3-Phospho-D-glycerate => 3-Phospho-D-glyceroyl phosphate. ATP + 3-Phospho-D-glycerate <=> ADP + 3-Phospho-D-glyceroyl phosphate (R01512, EC 2.7.2.3). Catalysed by phosphoglycerate kinase: SYN_01396.
3) 3-Phospho-D-glyceroyl phosphate => D-Glyceraldehyde 3-phosphate. D-Glyceraldehyde 3-phosphate + Orthophosphate + NAD+ <=> 3-Phospho-D-glyceroyl phosphate + NADH + H+ (R01061, EC 1.2.1.12). Catalysed by glyceraldehyde 3-phosphate dehydrogenase (phosphorylating): SYN_01810.
4) D-Glyceraldehyde 3-phosphate <=> Glycerone phosphate (R01015, EC 5.3.1.1). Catalysed by triosephosphate isomerase (TIM): SYN_03790.
5) D-Glyceraldehyde 3-phosphate + Glycerone phosphate => D-Fructose 1,6-bisphosphate. D-Fructose 1,6-bisphosphate <=> Glycerone phosphate + D-Glyceraldehyde 3-phosphate (R01068, EC 4.1.2.13). Catalysed by fructose-bisphosphate aldolase, class II: SYN_00557, SYN_02954.
6) D-Fructose 1,6-bisphosphate => D-Fructose 6-phosphate. D-Fructose 1,6-bisphosphate + H2O <=> D-Fructose 6-phosphate + Orthophosphate (R00762, EC 3.1.3.11). Catalysed by fructose-1,6-bisphosphatase I: SYN_01924.
7) D-Fructose 6-phosphate + D-Glyceraldehyde 3-phosphate <=> D-Erythrose 4-phosphate + D-Xylulose 5-phosphate (R01067, EC 2.2.1.1). Catalysed by transketolase: SYN_01447.
8) D-Erythrose 4-phosphate + Glycerone phosphate => Sedoheptulose 1,7-bisphosphate. Sedoheptulose 1,7-bisphosphate <=> Glycerone phosphate + D-Erythrose 4-phosphate (R01829, EC 4.1.2.13). Catalysed by fructose-bisphosphate aldolase, class II: SYN_00557, SYN_02954.
9) From the product of step 7: D-Erythrose 4-phosphate + D-Fructose 6-phosphate => Sedoheptulose 7-phosphate + D-Glyceraldehyde 3-phosphate. Sedoheptulose 7-phosphate + D-Glyceraldehyde 3-phosphate <=> D-Erythrose 4-phosphate + D-Fructose 6-phosphate (R08575, EC 2.2.1.2). Catalysed by transaldolase: SYN_02165.
10) From the product of step 8: Sedoheptulose 1,7-bisphosphate => Sedoheptulose 7-phosphate. Reaction R01845. No gene is listed for this step.
11) Sedoheptulose 7-phosphate + D-Glyceraldehyde 3-phosphate <=> D-Ribose 5-phosphate + D-Xylulose 5-phosphate (R01641, EC 2.2.1.1). Catalysed by transketolase: SYN_01447.
12) D-Ribose 5-phosphate <=> D-Ribulose 5-phosphate (R01056, EC 5.3.1.6). Catalysed by ribose 5-phosphate isomerase B: SYN_02366.
13) From the product of step 11: D-Xylulose 5-phosphate => D-Ribulose 5-phosphate. D-Ribulose 5-phosphate <=> D-Xylulose 5-phosphate (R01529, EC 5.1.3.1). Catalysed by ribulose-phosphate 3-epimerase: SYN_01763.
14) D-Ribulose 5-phosphate => D-Ribulose 1,5-bisphosphate. Reaction R01523. No gene is listed for this step.

Further reactions
- Oxaloacetate => Phosphoenolpyruvate. ATP + Oxaloacetate <=> ADP + Phosphoenolpyruvate + CO2 (R00341, EC 4.1.1.49). Catalysed by phosphoenolpyruvate carboxykinase (ATP): SYN_02086.
